EMBL GEMs Flavobacterium sasangense DSM 21067: Glycolysis / Gluconeogenesis
Organism: Flavobacterium sasangense DSM 21067
15 reactions and 16 genes.
The model file names no subsystems; reactions are grouped by the subsystem or pathway that their identifiers have in BiGG, VMH, KEGG or MetaCyc, so a group may be only a fragment of its pathway.

1. Enolase, EC 4.2.1.11
   D-Glycerate 2-phosphate <=> H2O + Phosphoenolpyruvate  (cytosol)
   Genes: WP_026725620.1

2. Pyruvate kinase, EC 2.7.1.40
   ADP + H+ + Phosphoenolpyruvate => ATP + Pyruvate  (cytosol)
   Genes: WP_026725176.1 or WP_026725179.1

3. Glucose 6 phosphate isomerase, EC 5.3.1.9
   Beta D glucose 6 phosphate <=> D-Fructose 6-phosphate  (cytosol)

4. Phosphofructokinase, EC 2.7.1.11
   ATP + D-Fructose 6-phosphate => ADP + D-Fructose 1,6-bisphosphate + H+  (cytosol)
   Genes: WP_026725785.1

5. Fructose-bisphosphate aldolase, EC 4.1.2.13
   D-Fructose 1,6-bisphosphate <=> Dihydroxyacetone phosphate + Glyceraldehyde 3-phosphate  (cytosol)
   Genes: WP_026725274.1

6. Triose-phosphate isomerase, EC 5.3.1.1
   Dihydroxyacetone phosphate <=> Glyceraldehyde 3-phosphate  (cytosol)
   Genes: WP_026724967.1 or WP_026725405.1

7. Glyceraldehyde-3-phosphate dehydrogenase, EC 1.2.1.59
   Glyceraldehyde 3-phosphate + NAD+ + Phosphate <=> 3-Phospho-D-glyceroyl phosphate + H+ + NADH  (cytosol)
   Genes: WP_026724825.1 or WP_026724856.1 or WP_026725786.1

8. Glyceraldehyde-3-phosphate dehydrogenase (NAD(P)+) (phosphorylating), EC 1.2.1.59
   3-Phospho-D-glyceroyl phosphate + H+ + NADPH => Glyceraldehyde 3-phosphate + NADP+ + Phosphate  (cytosol)
   Genes: WP_026724856.1

9. Phosphoglycerate kinase, EC 2.7.2.3
   3-Phospho-D-glycerate + ATP <=> 3-Phospho-D-glyceroyl phosphate + ADP  (cytosol)
   Genes: WP_026725405.1

10. Fructose-bisphosphatase, EC 3.1.3.11
   D-Fructose 1,6-bisphosphate + H2O => D-Fructose 6-phosphate + Phosphate  (cytosol)
   Genes: WP_026725996.1

11. Glucose-6-phosphate isomerase, EC 5.3.1.9
   D-Glucose 6-phosphate <=> D-Fructose 6-phosphate  (cytosol)
   Genes: WP_026725166.1

12. Phosphoglycerate mutase, EC 5.4.2.12
   D-Glycerate 2-phosphate <=> 3-Phospho-D-glycerate  (cytosol)
   Genes: WP_026724252.1 or WP_026726333.1

13. Glycogen phosphorylase
   Glycogen + Phosphate => D-Glucose 1-phosphate  (cytosol)

14. Glucose-1-phosphate adenylyltransferase, EC 2.7.7.27
   ATP + D-Glucose 1-phosphate + H+ => ADPglucose + Diphosphate  (cytosol)

15. Glycogen synthase (ADPGlc), EC 2.4.1.21
   ADPglucose => ADP + Glycogen + H+  (cytosol)
   Genes: WP_026725803.1 or WP_026725937.1

Genes: WP_026725620.1, WP_026725274.1, WP_026725996.1, WP_026724825.1, WP_026724856.1, WP_026725786.1, WP_026725803.1, WP_026725937.1, WP_026725785.1, WP_026725166.1, WP_026725405.1, WP_026724252.1, WP_026726333.1, WP_026725176.1, WP_026725179.1, WP_026724967.1